Purine nucleoside salvage in Chitinophaga agri

Class: Purine metabolism. Proteins placed by automatic annotation (unreviewed entries).

Other members. Genes: GWR21_15595 (A0A6B9ZFX5), GWR21_12475 (A0A6B9ZPR1)
